A KEGG organism pathway
Organism: Ziziphus jujuba (Chinese jujube) (Eukaryotes > Plants > Eudicots > Buckthorn family)
Projected from a reference pathway through KEGG orthologs, so not all of it need apply to this organism.

## Interactions and regulation (reference wiring, genes placed by orthology)
* 107408569 [YKT6] activates the complex of 107415897 [VTI1]/107419191 [VTI1]/107428936 [VTI1] + 107434309 [SYP5].
* 107411147 [SFT1] activates the complex of 107408569 [YKT6] + 107408708 [GOSR1]/125423658 [GOSR1] + 107413788 [STX5]/107414151 [STX5].
* 107425879 [BET1]/125423420 [BET1] activates the complex of 107414488 [SEC22]/107434724 [SEC22] + 107410540 [GOSR2] + 107413788 [STX5]/107414151 [STX5].
* 107414488 [SEC22]/107434724 [SEC22] activates the complex of 107430797 [SEC20] + 107417075 [USE1]/107419043 [USE1] + 107413789 [STX18].

## Genes
* 107406833: syntaxin-132 isoform X1 [K08486]
* 107417033: syntaxin-132-like [K08486]
* 107417045: syntaxin-132-like isoform X1 [K08486]
* 107422953: syntaxin-124 [K08486]
* 107423509: syntaxin-related protein KNOLLE [K08486]
* 107424665: syntaxin-112 isoform X2 [K02201; EC 2.7.7.3]
* 107433634: syntaxin-121 [K08486]
* 132803201: uncharacterized protein LOC132803201 [K08486]
* 107411783: tlg2p-like protein a isoform X1 [K08489]
* 107426296: tlg2p-like protein a isoform X1 [K08489]
* 107413788: syntaxin-31 isoform X1 [K08490]
* 107414151: syntaxin-32 [K08490]
* 107413789: syntaxin-81 [K08492]
* 107415897: vesicle transport V-SNARE 13 isoform X1 [K08493]
* 107419191: vesicle transport V-SNARE 13-like isoform X1 [K08493]
* 107428936: vesicle transport V-SNARE 12 isoform X1 [K08493]
* 107408708: Golgi SNAP receptor complex member 1-1 [K08495]
* 125423658: Golgi SNAP receptor complex member 1-2 isoform X1 [K08495]
* 107410540: membrin-11 [K08496]
* 107430797: uncharacterized protein LOC107430797 [K08497]
* 107433077: syntaxin-61 [K08500]
* 107434309: syntaxin-51 [K08503]
* 107425879: bet1-like SNARE 1-1 isoform X1 [K08504]
* 125423420: bet1-like SNARE 1-1 isoform X1 [K08504]
* 107411147: bet1-like protein At4g14600 [K08505]
* 107411333: syntaxin-71 isoform X1 [K08506]
* 107432946: syntaxin-71-like [K08506]
* 107433109: syntaxin-71 [K08506]
* 107417075: uncharacterized protein LOC107417075 [K08507]
* 107419043: uncharacterized protein LOC107419043 isoform X1 [K08507]
* 107410009: vesicle-associated membrane protein 714 [K08515]
* 107418814: vesicle-associated membrane protein 721 [K08515]
* 107421170: vesicle-associated membrane protein 711 [K08515]
* 107422587: vesicle-associated membrane protein 722 [K08515]
* 107426772: vesicle-associated membrane protein 722 [K08515]
* 107428112: vesicle-associated membrane protein 711 [K08515]
* 107434175: vesicle-associated membrane protein 727 [K08515]
* 125419699: vesicle-associated membrane protein 724 [K08515]
* 107408569: VAMP-like protein YKT61 [K08516]
* 107414488: 25.3 kDa vesicle transport protein SEC22-1 [K08517]
* 107434724: 25.3 kDa vesicle transport protein SEC22-1 [K08517]

The pathway described above: SNARE interactions in vesicular transport - Ziziphus jujuba (Chinese jujube)
KEGG pathway zju04130
Class: Genetic Information Processing > Folding, sorting and degradation
